Pyrimidine metabolism - Hungatella hathewayi
KEGG pathway hhj00240
Organism: Hungatella hathewayi (Prokaryotes > Bacteria > Clostridia > Hungatella)
Projected from a reference pathway through KEGG orthologs, so not all of it need apply to this organism.
Class: Metabolism > Nucleotide metabolism

De novo pyrimidine biosynthesis, glutamine (+ PRPP) => UMP (module M00051, complete in this genome):
1. L-Glutamine => Carbamoyl phosphate. 2 ATP + L-Glutamine + HCO3- + H2O <=> 2 ADP + Orthophosphate + L-Glutamate + Carbamoyl phosphate (R00575, EC 6.3.5.5). Catalysed by carbamoyl-phosphate synthase large subunit: carB (NQ487_10405), carB (NQ487_14295); carbamoyl-phosphate synthase small subunit: NQ487_10400.
2. Carbamoyl phosphate => N-Carbamoyl-L-aspartate. Carbamoyl phosphate + L-Aspartate <=> Orthophosphate + N-Carbamoyl-L-aspartate (R01397, EC 2.1.3.2). Catalysed by aspartate carbamoyltransferase catalytic subunit: pyrB (NQ487_15835); aspartate carbamoyltransferase regulatory subunit: NQ487_15840.
3. N-Carbamoyl-L-aspartate <=> (S)-Dihydroorotate. (S)-Dihydroorotate + H2O <=> N-Carbamoyl-L-aspartate (R01993, EC 3.5.2.3). Catalysed by dihydroorotase: NQ487_30030.
4. (S)-Dihydroorotate <=> Orotate. (S)-Dihydroorotate + NAD+ <=> Orotate + H+ + NADH (R01869, EC 1.3.1.14). Catalysed by dihydroorotate dehydrogenase electron transfer subunit: NQ487_19410; dihydroorotate dehydrogenase (NAD+) catalytic subunit: NQ487_19405.
5. Orotate + 5-Phospho-alpha-D-ribose 1-diphosphate <=> Orotidine 5'-phosphate. Orotidine 5'-phosphate + Diphosphate <=> Orotate + 5-Phospho-alpha-D-ribose 1-diphosphate (R01870, EC 2.4.2.10). Catalysed by orotate phosphoribosyltransferase: pyrE (NQ487_19400).
6. Orotidine 5'-phosphate => UMP. Orotidine 5'-phosphate <=> UMP + CO2 (R00965, EC 4.1.1.23). Catalysed by orotidine-5'-phosphate decarboxylase: pyrF (NQ487_19415).

Pyrimidine ribonucleotide biosynthesis, UMP => UDP/UTP,CDP/CTP (module M00052, partly present):
1. UMP <=> UDP. ATP + UMP <=> ADP + UDP (R00158, EC 2.7.4.22). Catalysed by uridylate kinase: pyrH (NQ487_13795).
2. UDP <=> UTP. Reaction R00156. No gene is listed for this step.
3. UTP => CTP. ATP + UTP + Ammonia <=> ADP + Orthophosphate + CTP (R00571, EC 6.3.4.2). Catalysed by CTP synthase: NQ487_21665. Alternatively: ATP + UTP + L-Glutamine + H2O <=> ADP + Orthophosphate + CTP + L-Glutamate (R00573, EC 6.3.4.2). Catalysed by CTP synthase: NQ487_21665.
4. CTP <=> CDP. Reaction R00570. No gene is listed for this step.

Pyrimidine deoxyribonucleotide biosynthesis, UDP => dTTP (module M00938, partly present):
1. UDP => dUDP. dUDP + Thioredoxin disulfide + H2O <=> Thioredoxin + UDP (R02018, EC 1.17.4.1). Catalysed by ribonucleoside-diphosphate reductase alpha chain: NQ487_25560; ribonucleoside-diphosphate reductase beta chain: NQ487_25555.
2. dUDP <=> dUTP. Reaction R02331. No gene is listed for this step.
3. dUTP => dUMP. dUTP + H2O <=> dUMP + Diphosphate (R02100, EC 3.6.1.23). Catalysed by dUTP diphosphatase: NQ487_20755.
4. dUMP => dTMP. dUMP + 5,10-Methylenetetrahydrofolate <=> Dihydrofolate + dTMP (R02101, EC 2.1.1.45). Catalysed by thymidylate synthase: thyA (NQ487_08760).
5. dTMP => dTDP. Reaction R02094. No gene is listed for this step.
6. dTDP <=> dTTP. Reaction R02093. No gene is listed for this step.

Further reactions:
  5,6-Dihydrouracil <=> 3-Ureidopropionate. 5,6-Dihydrouracil + H2O <=> 3-Ureidopropionate (R02269, EC 3.5.2.2). Catalysed by dihydropyrimidinase: hydA (NQ487_02405), hydA (NQ487_08135).
  (R)-5,6-Dihydrothymine <=> (R)-3-Ureidoisobutyrate. (R)-5,6-Dihydrothymine + H2O <=> (R)-3-Ureidoisobutyrate (R03055, EC 3.5.2.2). Catalysed by dihydropyrimidinase: hydA.
  Uracil => UMP. UMP + Diphosphate <=> Uracil + 5-Phospho-alpha-D-ribose 1-diphosphate (R00966, EC 2.4.2.9). Catalysed by uracil phosphoribosyltransferase: upp (NQ487_13970).
  UMP => Uridine. UMP + H2O <=> Uridine + Orthophosphate (R00963, EC 3.1.3.5). Catalysed by 5'-nucleotidase / UDP-sugar diphosphatase: NQ487_25140.
  Uridine => UMP. ATP + Uridine <=> ADP + UMP (R00964, EC 2.7.1.48). Catalysed by uridine kinase: udk (NQ487_14655), NQ487_15870.
  Uridine => UMP. UTP + Uridine <=> UDP + UMP (R00967). Catalysed by uridine kinase: udk, NQ487_15870.
  Uridine => UMP. GTP + Uridine <=> GDP + UMP (R00968, EC 2.7.1.48). Catalysed by uridine kinase: udk, NQ487_15870.
  Uridine => UMP. ITP + Uridine <=> IDP + UMP (R00970). Catalysed by uridine kinase: udk, NQ487_15870.
  Uridine => Uracil. Uridine + H2O <=> Uracil + D-Ribose (R01080, EC 3.2.2.3, 3.2.2.8). Catalysed by pyrimidine-specific ribonucleoside hydrolase: NQ487_07235.
  Uridine <=> Uracil. Uridine + Orthophosphate <=> Uracil + alpha-D-Ribose 1-phosphate (R01876, EC 2.4.2.2, 2.4.2.3). Catalysed by pyrimidine-nucleoside phosphorylase: NQ487_16050; uridine phosphorylase: udp (NQ487_05145), NQ487_07625.
  Uridine => UMP. dGTP + Uridine <=> dGDP + UMP (R01880). Catalysed by uridine kinase: udk, NQ487_15870.
  Uridine => UMP. dTTP + Uridine <=> dTDP + UMP (R02097). Catalysed by uridine kinase: udk, NQ487_15870.
  Uridine => UMP. dCTP + Uridine <=> dCDP + UMP (R02327). Catalysed by uridine kinase: udk, NQ487_15870.
  Uridine => UMP. dUTP + Uridine <=> dUDP + UMP (R02332). Catalysed by uridine kinase: udk, NQ487_15870.
  dUMP => Deoxyuridine. dUMP + H2O <=> Deoxyuridine + Orthophosphate (R02102, EC 3.1.3.5). Catalysed by 5'-nucleotidase / UDP-sugar diphosphatase: NQ487_25140.
  Deoxyuridine <=> Uracil. Deoxyuridine + Orthophosphate <=> Uracil + 2-Deoxy-D-ribose 1-phosphate (R02484, EC 2.4.2.2, 2.4.2.3). Catalysed by pyrimidine-nucleoside phosphorylase: NQ487_16050; uridine phosphorylase: udp, NQ487_07625.
  dTMP => Thymidine. dTMP + H2O <=> Thymidine + Orthophosphate (R01569, EC 3.1.3.5). Catalysed by 5'-nucleotidase / UDP-sugar diphosphatase: NQ487_25140.
  Thymidine <=> Thymine + 2-Deoxy-D-ribose 1-phosphate. Thymidine + Orthophosphate <=> Thymine + 2-Deoxy-D-ribose 1-phosphate (R01570, EC 2.4.2.2). Catalysed by pyrimidine-nucleoside phosphorylase: NQ487_16050.
  dTTP => dTMP. dTTP + H2O <=> dTMP + Diphosphate (R11323, EC 3.6.1.-). Catalysed by nucleoside triphosphate pyrophosphatase: NQ487_23105.
  UTP => UMP. UTP + H2O <=> UMP + Diphosphate (R00662, EC 3.6.1.-). Catalysed by nucleoside triphosphate pyrophosphatase: NQ487_23105.
  UTP => dUTP. UTP + Formate <=> dUTP + CO2 + H2O (R11635, EC 1.1.98.6). Catalysed by ribonucleoside-triphosphate reductase (formate): NQ487_09725, nrdD (NQ487_13030), NQ487_20740.
  CTP => CMP. CTP + H2O <=> CMP + Diphosphate (R00515, EC 3.6.1.-). Catalysed by nucleoside triphosphate pyrophosphatase: NQ487_23105.
  Cytosine <=> Cytidine. Cytidine + Orthophosphate <=> Cytosine + alpha-D-Ribose 1-phosphate (R02296, EC 2.4.2.2). Catalysed by pyrimidine-nucleoside phosphorylase: NQ487_16050.
  Cytidine => CMP. ATP + Cytidine <=> ADP + CMP (R00513, EC 2.7.1.48). Catalysed by uridine kinase: udk, NQ487_15870.
  CMP => Cytidine. CMP + H2O <=> Cytidine + Orthophosphate (R00511, EC 3.1.3.5). Catalysed by 5'-nucleotidase / UDP-sugar diphosphatase: NQ487_25140.
  Cytidine => CMP. UTP + Cytidine <=> UDP + CMP (R00516). Catalysed by uridine kinase: udk, NQ487_15870.
  CMP <=> CDP. ATP + CMP <=> ADP + CDP (R00512, EC 2.7.4.25). Catalysed by CMP/dCMP kinase: cmk (NQ487_20220).
  CDP => dCDP. dCDP + Thioredoxin disulfide + H2O <=> Thioredoxin + CDP (R02024, EC 1.17.4.1). Catalysed by ribonucleoside-diphosphate reductase alpha chain: NQ487_25560; ribonucleoside-diphosphate reductase beta chain: NQ487_25555.
  dCMP => dUMP. dCMP + H2O <=> dUMP + Ammonia (R01663, EC 3.5.4.12). Catalysed by dCMP deaminase: NQ487_02475.
  dCMP => Deoxycytidine. dCMP + H2O <=> Deoxycytidine + Orthophosphate (R01664, EC 3.1.3.5). Catalysed by 5'-nucleotidase / UDP-sugar diphosphatase: NQ487_25140.
  dCMP <=> dCDP. ATP + dCMP <=> ADP + dCDP (R01665, EC 2.7.4.25). Catalysed by CMP/dCMP kinase: cmk.
  Deoxycytidine => Deoxyuridine. Deoxycytidine + H2O <=> Deoxyuridine + Ammonia (R02485, EC 3.5.4.5). Catalysed by cytidine deaminase: NQ487_05160, NQ487_16055.
  dCTP => dUTP. dCTP + H2O <=> dUTP + Ammonia (R02325, EC 3.5.4.13). Catalysed by dCTP deaminase: dcd (NQ487_13050).
  Cytidine => CMP. GTP + Cytidine <=> GDP + CMP (R00517, EC 2.7.1.48). Catalysed by uridine kinase: udk, NQ487_15870.
  Cytidine => CMP. dATP + Cytidine <=> dADP + CMP (R01548). Catalysed by uridine kinase: udk, NQ487_15870.
  Cytidine => Uridine. Cytidine + H2O <=> Uridine + Ammonia (R01878, EC 3.5.4.5). Catalysed by cytidine deaminase: NQ487_05160, NQ487_16055.
  Cytidine => CMP. dGTP + Cytidine <=> dGDP + CMP (R02091). Catalysed by uridine kinase: udk, NQ487_15870.
  Cytidine => Cytosine. Cytidine + H2O <=> Cytosine + D-Ribose (R02137, EC 3.2.2.8). Catalysed by pyrimidine-specific ribonucleoside hydrolase: NQ487_07235.
  Cytidine => CMP. dCTP + Cytidine <=> dCDP + CMP (R02371). Catalysed by uridine kinase: udk, NQ487_15870.
  Cytidine => CMP. dUTP + Cytidine <=> dUDP + CMP (R02372). Catalysed by uridine kinase: udk, NQ487_15870.
  CTP => dCTP. CTP + Formate <=> dCTP + CO2 + H2O (R11636, EC 1.1.98.6). Catalysed by ribonucleoside-triphosphate reductase (formate): NQ487_09725, nrdD, NQ487_20740.

Modules complete in this genome:
  De novo pyrimidine biosynthesis, glutamine (+ PRPP) => UMP (M00051)
